MapMan bin: RNA processing > pre-mRNA splicing > spliceosome-associated non-snRNP factor activities > splicing factor (NSR)
Species: Citrus clementina
Database: MapMan bin assignment (PLAZA 5.0)
Identifier: 16.2.6.6
Parent bin: RNA processing > pre-mRNA splicing > spliceosome-associated non-snRNP factor activities

Genes assigned to this bin (3):
- LOC18055757 (RNA-binding protein 1)
- LOC18043184 (RNA-binding protein 2)
- LOC18048386 (RNA-binding protein 1)
